# Chromatin organisation > nucleosome remodeling > other chromatin remodeling activities > Rad54-like group > chromatin remodeling factor (RAD54)

Organism: Cucumis sativus L.
Source: MapMan bin assignment (PLAZA 5.0)

Genes assigned to this bin (1):
- CsaV3_3G018560

Identifier: 12.4.8.1.1
Parent bin: Chromatin organisation > nucleosome remodeling > other chromatin remodeling activities > Rad54-like group
